# Protein biosynthesis > ribosome biogenesis > large ribosomal subunit (LSU) > LSU proteome > component RPL40

Organism: Secale cereale
Source: MapMan bin assignment (PLAZA 5.0)

Genes assigned to this bin (15):
GWHGASIY003106, GWHGASIY005784, GWHGASIY005786, GWHGASIY005790, GWHGASIY010780, GWHGASIY010781, GWHGASIY010782, GWHGASIY010783, GWHGASIY012140, GWHGASIY018427, GWHGASIY025950, GWHGASIY031402, GWHGASIY038283, GWHGASIY038435, GWHGASIY038436

Identifier: 17.1.2.1.43
Parent bin: Protein biosynthesis > ribosome biogenesis > large ribosomal subunit (LSU) > LSU proteome
